A KEGG organism pathway
Organism: Segniliparus rotundus (Prokaryotes > Bacteria > Actinomycetota > Segniliparus)
Projected from a reference pathway through KEGG orthologs, so not all of it need apply to this organism.

[Reaction sequence 1 (genes listed for only part of it)]
1. Pyruvate => (R)-2-Methylmalate. Reaction R07399. No gene is listed for this step.
2. (R)-2-Methylmalate <=> 2-Methylmaleate. (R)-2-Methylmalate <=> 2-Methylmaleate + H2O (R03896, EC 4.2.1.35). Catalysed by 3-isopropylmalate/(R)-2-methylmalate dehydratase large subunit: Srot_1397; 3-isopropylmalate/(R)-2-methylmalate dehydratase small subunit: Srot_1398.
3. 2-Methylmaleate <=> D-erythro-3-Methylmalate. 2-Methylmaleate + H2O <=> D-erythro-3-Methylmalate (R03898, EC 4.2.1.35). Catalysed by 3-isopropylmalate/(R)-2-methylmalate dehydratase large subunit: Srot_1397; 3-isopropylmalate/(R)-2-methylmalate dehydratase small subunit: Srot_1398.
4. D-erythro-3-Methylmalate <=> 2-Oxobutanoate. 2-Oxobutanoate + CO2 + NADH + H+ <=> D-erythro-3-Methylmalate + NAD+ (R00994, EC 1.1.1.85). Catalysed by 3-isopropylmalate dehydrogenase: Srot_2053.

[Further reactions]
* Pyruvate => (S)-2-Acetolactate. (S)-2-Acetolactate + CO2 <=> 2 Pyruvate (R00226, EC 2.2.1.6). Catalysed by acetolactate synthase I/II/III large subunit: Srot_2015; acetolactate synthase I/III small subunit: Srot_2014.
* Itaconate <=> Itaconyl-CoA. ATP + Itaconate + CoA <=> ADP + Orthophosphate + Itaconyl-CoA (R02404, EC 6.2.1.5). Catalysed by succinyl-CoA synthetase alpha subunit: Srot_1498; succinyl-CoA synthetase beta subunit: Srot_1497.
* (3S)-Citramalyl-CoA <=> Itaconyl-CoA. (3S)-Citramalyl-CoA <=> Itaconyl-CoA + H2O (R02491, EC 4.2.1.56). Catalysed by itaconyl-CoA hydratase: Srot_1098.

This pathway is C5-Branched dibasic acid metabolism - Segniliparus rotundus.
KEGG pathway srt00660
Class: Metabolism > Carbohydrate metabolism
